# Phytohormone action > abscisic acid > transport > abscisic acid transporter (AIT)

Organism: Zostera marina
Source: MapMan bin assignment (PLAZA 5.0)

Genes assigned to this bin (1):
- Zosma06g26270

Identifier: 11.1.4.1
Parent bin: Phytohormone action > abscisic acid > transport
